Protein ubiquitination in Brachionus plicatilis

Class: Protein modification. Proteins placed by automatic annotation (unreviewed entries).

Other members. Genes: BpHYR1_038682 (A0A3M7P0Y5), BpHYR1_054022 (A0A3M7P4S2), BpHYR1_042966 (A0A3M7P668), BpHYR1_005613 (A0A3M7P709), BpHYR1_016842 (A0A3M7PHP1), BpHYR1_031019 (A0A3M7PJ09), BpHYR1_050062 (A0A3M7PP30), BpHYR1_030737 (A0A3M7PSQ7), BpHYR1_030895 (A0A3M7QC09), BpHYR1_003424 (A0A3M7QD98), BpHYR1_005000 (A0A3M7QJX2), BpHYR1_037683 (A0A3M7QLB0), BpHYR1_035672 (A0A3M7QLX5), BpHYR1_022536 (A0A3M7QLX9), BpHYR1_046095 (A0A3M7QM38), BpHYR1_032347 (A0A3M7QQ02), BpHYR1_006647 (A0A3M7R1Q3), BpHYR1_024147 (A0A3M7R8X4), BpHYR1_028966 (A0A3M7RV05), BpHYR1_050252 (A0A3M7RV86), BpHYR1_027641 (A0A3M7S3T4), BpHYR1_052182 (A0A3M7S3Z3), BpHYR1_039628 (A0A3M7S898), BpHYR1_016063 (A0A3M7S9P4), BpHYR1_037070 (A0A3M7SBI2), BpHYR1_006627 (A0A3M7SEZ0), BpHYR1_016620 (A0A3M7SKA3), BpHYR1_049124 (A0A3M7SKU5), BpHYR1_011187 (A0A3M7SNH8), BpHYR1_030273 (A0A3M7SPS4), BpHYR1_024595 (A0A3M7SQS6), BpHYR1_002827 (A0A3M7SRS0), BpHYR1_002822 (A0A3M7SSF2), BpHYR1_012480 (A0A3M7SVM7), BpHYR1_036008 (A0A3M7SXT0), BpHYR1_035037 (A0A3M7SZM1), BpHYR1_052307 (A0A3M7T323), BpHYR1_037236 (A0A3M7T5C2), BpHYR1_047865 (A0A3M7T8J8)
